Ppolonicum (Penicillium-GEMs): trans-4-hydroxy-L-proline degradation I
Organism: Penicillium polonicum
4 reactions and 8 genes.
The model file names no subsystems; reactions are grouped by the subsystem or pathway that their identifiers have in BiGG, VMH, KEGG or MetaCyc, so a group may be only a fragment of its pathway.

reaction | equation | compartment | EC | gene rule | PMID
RXN-14472: no name ENZRXN66-19673 | NAD+ + L-4-hydroxyglutamate semialdehyde + H2O => erythro-4-hydroxy-L-glutamate + NADH + 2 H+ | CCO-CYTOSOL | - | PENSP4T00000002664 or PENSP4T00000004317 or PENSP4T00000004659 or PENSP4T00000010375 | -
4-HYDROXYGLUTAMATE-AMINOTRANSFERASE-RXN: no name ENZRXN66-19782 | erythro-4-hydroxy-L-glutamate + 2-oxoglutarate <=> L-glutamate + 4-hydroxy-2-oxoglutarate | CCO-CYTOSOL | - | PENSP4T00000006175 | -
4OH2OXOGLUTARALDOL-RXN: no name ENZRXN-19513 | 4-hydroxy-2-oxoglutarate <=> glyoxylate + pyruvate | CCO-CYTOSOL | - | PENSP4T00000006374 | -
RXN66-545: no name ENZRXN66-19784 | an electron-transfer quinone [CCO-CYTOSOL] + trans-4-hydroxy-L-proline [CCO-IN] => H+ [CCO-IN] + an electron-transfer quinol [CCO-CYTOSOL] + (3R,5S)-1-pyrroline-3-hydroxy-5-carboxylate [CCO-IN] | several | - | PENSP4T00000002157 or PENSP4T00000009359 | -

Genes: PENSP4T00000002664, PENSP4T00000004317, PENSP4T00000004659, PENSP4T00000010375, PENSP4T00000006175, PENSP4T00000006374, PENSP4T00000002157, PENSP4T00000009359